DUMP biosynthesis in Paenibacillus silvestris

Class: Pyrimidine metabolism. Proteins placed by automatic annotation (unreviewed entries).

Sub-pathway: dUMP from dCTP (dUTP route)
Step 2 of 2: dUTP diphosphatase (EC 3.6.1.23). Genes: dut (GQF01_05255, A0A6L8UWJ3)
  dUTP + H2O = dUMP + diphosphate + H(+) [RHEA:10248]
